# Protein biosynthesis > organelle machinery > translation elongation > elongation factor (EF-Ts)

Organism: Solanum lycopersicum
Source: MapMan bin assignment (PLAZA 5.0)

Genes assigned to this bin (2):
- LOC101245558 (polyprotein of EF-Ts, chloroplastic)
- ER49 (ethylene-responsive elongation factor EF-Ts precursor)

Identifier: 17.7.4.2
Parent bin: Protein biosynthesis > organelle machinery > translation elongation
